One subsystem of Aliivibrio_finisterrensis_MAG_02_testmultiplegenomes (TheMEMOLab/SalmonMicrobialGenomeAtlas_SMGA), a genome-scale metabolic model of Aliivibrio finisterrensis: 10 reactions and 12 genes.

1. Acetyl Coenzyme A C-Acetyltransferase, EC 2.3.1.9
   2 Acetyl-CoA ⇌ Acetoacetyl-CoA + CoA  (cytosol)
   Genes: Aliivibrio_finisterrensis_MAG_02__testmultiplegenomes.RAST.CDS.231 or Aliivibrio_finisterrensis_MAG_02__testmultiplegenomes.RAST.CDS.2164 or Aliivibrio_finisterrensis_MAG_02__testmultiplegenomes.RAST.CDS.3242

2. anthranilate synthase, EC 4.1.3.27
   chorismate + L-glutamine → anthranilate + L-glutamate + H+ + Pyruvate  (cytosol)
   Genes: (Aliivibrio_finisterrensis_MAG_02__testmultiplegenomes.RAST.CDS.5303 or Aliivibrio_finisterrensis_MAG_02__testmultiplegenomes.RAST.CDS.2676) and Aliivibrio_finisterrensis_MAG_02__testmultiplegenomes.RAST.CDS.5304

3. anthranilate phosphoribosyltransferase, EC 2.4.2.18
   anthranilate + 5-Phospho-alpha-D-ribose 1-diphosphate → Diphosphate + N-(5-Phospho-D-ribosyl)anthranilate  (cytosol)
   Genes: Aliivibrio_finisterrensis_MAG_02__testmultiplegenomes.RAST.CDS.2675

4. phosphoribosylanthranilate isomerase, EC 5.3.1.24
   N-(5-Phospho-D-ribosyl)anthranilate ⇌ 1-(2-Carboxyphenylamino)-1-deoxy-D-ribulose 5-phosphate  (cytosol)
   Genes: Aliivibrio_finisterrensis_MAG_02__testmultiplegenomes.RAST.CDS.2674

5. indole-3-glycerol-phosphate synthase, EC 4.1.1.48
   1-(2-Carboxyphenylamino)-1-deoxy-D-ribulose 5-phosphate + H+ → C-(3-Indolyl)-glycerol 3-phosphate + CO2 + H2O  (cytosol)
   Genes: Aliivibrio_finisterrensis_MAG_02__testmultiplegenomes.RAST.CDS.2674

6. tryptophan synthase (indoleglycerol phosphate), EC 4.2.1.20
   C-(3-Indolyl)-glycerol 3-phosphate + L-serine → Glyceraldehyde 3-phosphate + H2O + L-tryptophan  (cytosol)
   Genes: Aliivibrio_finisterrensis_MAG_02__testmultiplegenomes.RAST.CDS.2672 and Aliivibrio_finisterrensis_MAG_02__testmultiplegenomes.RAST.CDS.2673

7. (1S,2R)-1-C-(indol-3-yl)glycerol 3-phosphate
   C-(3-Indolyl)-glycerol 3-phosphate ⇌ Glyceraldehyde 3-phosphate + Indole  (cytosol)
   Genes: Aliivibrio_finisterrensis_MAG_02__testmultiplegenomes.RAST.CDS.2673 and Aliivibrio_finisterrensis_MAG_02__testmultiplegenomes.RAST.CDS.2672

8. tryptophan synthase (indole), EC 4.2.1.122, 4.2.1.20
   Indole + L-serine → H2O + L-tryptophan  (cytosol)
   Genes: Aliivibrio_finisterrensis_MAG_02__testmultiplegenomes.RAST.CDS.2673 and Aliivibrio_finisterrensis_MAG_02__testmultiplegenomes.RAST.CDS.2672

9. Tryptophanase (L-tryptophan) irreversible
   H2O + L-tryptophan → Indole + Ammonium + Pyruvate  (cytosol)
   Genes: Aliivibrio_finisterrensis_MAG_02__testmultiplegenomes.RAST.CDS.2186 or Aliivibrio_finisterrensis_MAG_02__testmultiplegenomes.RAST.CDS.4132

10. anthranilate synthase 2, EC 4.1.3.27
   chorismate + Ammonium → anthranilate + H2O + H+ + Pyruvate  (cytosol)
   Genes: (Aliivibrio_finisterrensis_MAG_02__testmultiplegenomes.RAST.CDS.2676 or Aliivibrio_finisterrensis_MAG_02__testmultiplegenomes.RAST.CDS.5303) and Aliivibrio_finisterrensis_MAG_02__testmultiplegenomes.RAST.CDS.5304

Genes: Aliivibrio_finisterrensis_MAG_02__testmultiplegenomes.RAST.CDS.231, Aliivibrio_finisterrensis_MAG_02__testmultiplegenomes.RAST.CDS.2164, Aliivibrio_finisterrensis_MAG_02__testmultiplegenomes.RAST.CDS.3242, Aliivibrio_finisterrensis_MAG_02__testmultiplegenomes.RAST.CDS.2675, Aliivibrio_finisterrensis_MAG_02__testmultiplegenomes.RAST.CDS.5303, Aliivibrio_finisterrensis_MAG_02__testmultiplegenomes.RAST.CDS.2676, Aliivibrio_finisterrensis_MAG_02__testmultiplegenomes.RAST.CDS.5304, Aliivibrio_finisterrensis_MAG_02__testmultiplegenomes.RAST.CDS.2674, Aliivibrio_finisterrensis_MAG_02__testmultiplegenomes.RAST.CDS.2186, Aliivibrio_finisterrensis_MAG_02__testmultiplegenomes.RAST.CDS.4132, Aliivibrio_finisterrensis_MAG_02__testmultiplegenomes.RAST.CDS.2672, Aliivibrio_finisterrensis_MAG_02__testmultiplegenomes.RAST.CDS.2673

Subsystem: Tryptophan metabolism